Polypeptide chain elongation in Acinetobacter vivianii

Class: Protein biosynthesis. Proteins placed by automatic annotation (unreviewed entries).

Other members. Genes: efp (F892_02404, N8WGB6)
